Organism: Saccharomyces cerevisiae x Saccharomyces kudriavzevii VIN7. Proteins placed by automatic annotation (unreviewed entries).

Sub-pathway: S-adenosylmethioninamine from S-adenosyl-L-methionine
Step 1 of 1: adenosylmethionine decarboxylase (EC 4.1.1.50). Genes: VIN7_4397 (H0GN70)
  S-adenosyl-L-methionine + H(+) = S-adenosyl 3-(methylsulfanyl)propylamine + CO2 [RHEA:15981]

Not placed at a step:
Other members. Genes: VIN7_9816 (H0H0U6)

Pathway: S-adenosylmethioninamine biosynthesis (amine and polyamine biosynthesis) in Saccharomyces cerevisiae x Saccharomyces kudriavzevii VIN7.
